Adenosylcobalamin biosynthesis in Acinetobacter marinus

Class: Cofactor biosynthesis. Proteins placed by automatic annotation (unreviewed entries).

Sub-pathway: adenosylcobalamin from cob(II)yrinate a,c-diamide
Step 2 of 7: corrinoid adenosyltransferase (EC 2.5.1.17). Genes: SAMN05421749_102349 (A0A1G6HMQ3)
  2 cob(II)alamin + reduced [electron-transfer flavoprotein] + 2 ATP = 2 adenosylcob(III)alamin + 2 triphosphate + oxidized [electron-transfer flavoprotein] + 3 H(+) [RHEA:28671]
  2 cob(II)yrinate a,c diamide + reduced [electron-transfer flavoprotein] + 2 ATP = 2 adenosylcob(III)yrinate a,c-diamide + 2 triphosphate + oxidized [electron-transfer flavoprotein] + 3 H(+) [RHEA:11528]

Sub-pathway: precorrin-2 from uroporphyrinogen III
Step 1 of 1: uroporphyrinogen-III C-methyltransferase (EC 2.1.1.107); precorrin-2 dehydrogenase (EC 1.3.1.76); sirohydrochlorin ferrochelatase (EC 4.99.1.4). Genes: cysG (SAMN05421749_101102, A0A1G6GKB3)
  uroporphyrinogen III + 2 S-adenosyl-L-methionine = precorrin-2 + 2 S-adenosyl-L-homocysteine + H(+) [RHEA:32459]
  precorrin-2 + NAD(+) = sirohydrochlorin + NADH + 2 H(+) [RHEA:15613]
  siroheme + 2 H(+) = sirohydrochlorin + Fe(2+) [RHEA:24360]
